# Hpcal4
Organism: Mus musculus (translated from human by orthology)
Identifier: Q8BGZ1
Protein name: Hippocalcin-like protein 4

Regulation collected from pathway and interaction resources:
1. Ar (Androgen receptor) regulates transcription of Hpcal4 [HTRIdb; PMID 20610535]
2. Binding partners, no direction known: Dtx2 [HPRD, HuRI, IntAct, SPIKE; PMID 16189514, 25416956, 32296183, 16713569]; Fam131c [HuRI, IntAct; PMID 25416956, 32296183]; Litaf [HINT, HuRI, IntAct; PMID 33961781, 32296183]; Spred1 [HuRI, IntAct; PMID 32296183, 32814053]; Tsc22d3 [HPRD, SPIKE; PMID 16189514]